Pentose phosphate pathway in Encephalitozoon hellem (strain ATCC 50504)
Subsystem of Path2Models BMID000000142102, a genome-scale metabolic model of Encephalitozoon hellem (strain ATCC 50504). It holds 13 reactions and 9 genes.
The model assigns no subsystems; reactions are grouped by the KEGG pathway of their KEGG reaction, so a group may be only a fragment of its pathway. Arrows are two-way because the pipeline did not curate directions.

1. D-fructose-1,6-bisphosphate D-glyceraldehyde-3-phosphate-lyase (glycerone-phosphate-forming), EC 4.1.2.13
   D-fructofuranose 1,6-bisphosphate(4-) <-> D-glyceraldehyde 3-phosphate + glycerone phosphate  (intracellular)
   Genes: EHEL_010100

2. Sedoheptulose-7-phosphate:D-glyceraldehyde-3-phosphate glycolaldehyde transferase, EC 2.2.1.1
   sedoheptulose 7-phosphate(2-) + D-glyceraldehyde 3-phosphate <-> D-xylulose 5-phosphate(2-) + D-ribose 5-phosphate  (intracellular)
   Genes: EHEL_060040

3. D-ribose-5-phosphate aldose-ketose-isomerase, EC 5.3.1.20, 5.3.1.6
   D-ribulose 5-phosphate(2-) <-> D-ribose 5-phosphate  (intracellular)
   Genes: EHEL_100160

4. D-Ribulose-5-phosphate 3-epimerase, EC 5.1.3.1
   D-xylulose 5-phosphate(2-) <-> D-ribulose 5-phosphate(2-)  (intracellular)
   Genes: EHEL_060980

5. 6-phospho-D-gluconate:NADP+ 2-oxidoreductase (decarboxylating), EC 1.1.1.-, 1.1.1.44
   CO(2) + D-ribulose 5-phosphate(2-) + NADPH <-> 6-phosphonatooxy-D-gluconate + NADP(+)  (intracellular)
   Genes: EHEL_050940

6. 6-Phospho-D-glucono-1,5-lactone lactonohydrolase, EC 3.1.1.31
   H2O + 6-O-phosphono-D-glucono-1,5-lactone <-> H(+) + 6-phosphonatooxy-D-gluconate  (intracellular)
   Genes: EHEL_040640

7. D-glucose-6-phosphate:NADP+ 1-oxidoreductase, EC 1.1.1.49
   H(+) + 6-O-phosphono-D-glucono-1,5-lactone + NADPH <-> NADP(+) + beta-D-glucose 6-phosphate(2-)  (intracellular)
   Genes: EHEL_081790

8. alpha-D-Glucose 6-phosphate ketol-isomerase, EC 5.1.3.15, 5.3.1.9
   alpha-D-glucose 6-phosphate(2-) <-> beta-D-glucose 6-phosphate(2-)  (intracellular)
   Genes: EHEL_050730

9. D-Fructose 6-phosphate:D-glyceraldehyde-3-phosphate glycolaldehyde transferase, EC 2.2.1.1
   D-xylulose 5-phosphate(2-) + D-erythrose 4-phosphate(2-) <-> D-glyceraldehyde 3-phosphate + beta-D-fructofuranose 6-phosphate(2-)  (intracellular)
   Genes: EHEL_060040

10. ATP:D-fructose-6-phosphate 1-phosphotransferase, EC 2.7.1.11
   H(+) + D-fructofuranose 1,6-bisphosphate(4-) + ADP <-> ATP + beta-D-fructofuranose 6-phosphate(2-)  (intracellular)
   Genes: EHEL_030590

11. alpha-D-Glucose 6-phosphate ketol-isomerase, EC 5.3.1.9
   beta-D-fructofuranose 6-phosphate(2-) <-> alpha-D-glucose 6-phosphate(2-)  (intracellular)
   Genes: EHEL_050730

12. D-Fructose-1,6-bisphosphate 1-phosphohydrolase, EC 3.1.3.11
   H2O + D-fructofuranose 1,6-bisphosphate(4-) <-> beta-D-fructofuranose 6-phosphate(2-) + phosphate  (intracellular)
   Genes: EHEL_030590

13. ADP:D-fructose-6-phosphate 1-phosphotransferase, EC 2.7.1.146
   H(+) + AMP + D-fructofuranose 1,6-bisphosphate(4-) <-> ADP + beta-D-fructofuranose 6-phosphate(2-)  (intracellular)
   Genes: EHEL_030590